Organism: Microbispora rosea. Proteins placed by automatic annotation (unreviewed entries).

Other members. Genes: SAMN05421833_10781 (A0A1N6ZC56)

Pathway: L-ascorbate biosynthesis (cofactor biosynthesis) in Microbispora rosea.
